Carbohydrate-active enzymes of one genome, by CAZy family (locus or protein name [GenBank protein]).
Glycoside Hydrolases (GH) in 18 proteins; GlycosylTransferases (GT) in 44 proteins; Carbohydrate Esterases (CE) in 1 proteins; Carbohydrate-Binding Modules (CBM) in 5 proteins

GH13 (2): HP15_1148 [ADP96912.1]; glucosylglycerol phosphorylase (GGoP; HP15_2853) [ADP98617.1]
GH23 (3): HP15_1238 [ADP97002.1]; HP15_2679 [ADP98443.1]; HP15_3611 [ADP99375.1]
GH23+CBM50+CBM50+CBM50 (1): HP15_1806 (MltD) [ADP97570.1]
GH57 (1): HP15_1710 [ADP97474.1]
GH73 (1): HP15_1475 [ADP97239.1]
GH77 (1): HP15_1709 [ADP97473.1]
GH84 (1): HP15_3245 [ADP99009.1]
GH103 (1): HP15_3357 [ADP99121.1]
GH186 (1): HP15_1934 [ADP97698.1]
GHnc (5): HP15_2419 [ADP98183.1]; HP15_2634 [ADP98398.1]; HP15_p42g40 [ADP99984.1]; HP15_2208 [ADP97972.1]; HP15_607 [ADP96371.1]
GT2 (7): HP15_1209 (partial) [ADP96973.1]; HP15_1908 [ADP97672.1]; HP15_3756 [ADP99520.1]; HP15_3966 [ADP99730.1]; HP15_3970 [ADP99734.1]; HP15_445 [ADP96209.1]; HP15_1898 [ADP97662.1]
GT4 (14): HP15_440 [ADP96204.1]; HP15_446 [ADP96210.1]; HP15_447 [ADP96211.1]; HP15_739 [ADP96503.1]; HP15_1727 [ADP97491.1]; HP15_1913 [ADP97677.1]; HP15_1915 [ADP97679.1]; HP15_1939 [ADP97703.1]; HP15_2896 [ADP98660.1]; HP15_3393 [ADP99157.1]; HP15_p187g67 [ADQ00064.1]; HP15_p187g54 [ADQ00051.1]; HP15_p187g57 [ADQ00054.1]; HP15_p187g58 [ADQ00055.1]
GT5 (1): HP15_1713 [ADP97477.1]
GT9 (1): HP15_438 [ADP96202.1]
GT19 (1): HP15_1179 (LpxB) [ADP96943.1]
GT20 (1): HP15_2852 (GgpS) [ADP98616.1]
GT28 (1): HP15_564 (MurG) [ADP96328.1]
GT30 (1): HP15_450 (possible fragment) [ADP96214.1]
GT35 (2): HP15_1706 [ADP97470.1]; HP15_1714 [ADP97478.1]
GT51 (4): HP15_338 (MrcB) [ADP96102.1]; HP15_473 [ADP96237.1]; HP15_2780 (MtgA) [ADP98544.1]; HP15_4154 [ADP99918.1]
GT81 (1): HP15_1147 [ADP96911.1]
GT83 (1): HP15_3969 [ADP99733.1]
GT119 (2): HP15_606 (MrdB) [ADP96370.1]; HP15_563 (FtsW) [ADP96327.1]
GT121+GT2 (1): HP15_442 [ADP96206.1]
GT122 (1): HP15_p187g61 [ADQ00058.1]
GTnc (4): HP15_1910 [ADP97674.1]; HP15_1917 [ADP97681.1]; HP15_p187g59 [ADQ00056.1]; HP15_2395 [ADP98159.1]
CE11 (1): HP15_571 [ADP96335.1]
CBM50 (3): HP15_3745 [ADP99509.1]; HP15_914 [ADP96678.1]; HP15_1282 [ADP97046.1]
CBMnc+GH13 (1): HP15_1712 [ADP97476.1]

Name of this entry: Marinobacter adhaerens HP15.